Menaquinone biosynthesis in Pseudoalteromonas luteoviolacea DSM 6061

Class: Quinol/quinone metabolism. Proteins placed by automatic annotation (unreviewed entries).

Sub-pathway: menaquinol from 1,4-dihydroxy-2-naphthoate
Step 2 of 2: demethylmenaquinone methyltransferase (EC 2.1.1.163); 2-methoxy-6-polyprenyl-1,4-benzoquinol methylase (EC 2.1.1.201). Genes: ubiE (N475_11015, A0A162A0E2)
  a 2-demethylmenaquinol + S-adenosyl-L-methionine = a menaquinol + S-adenosyl-L-homocysteine + H(+) [RHEA:42640]
  a 2-methoxy-6-(all-trans-polyprenyl)benzene-1,4-diol + S-adenosyl-L-methionine = a 5-methoxy-2-methyl-3-(all-trans-polyprenyl)benzene-1,4-diol + S-adenosyl-L-homocysteine + H(+) [RHEA:28286]
